Roseitalea-porphyridii (paromita98/RECONSTRUCTION-OF-GENOME-SCALE-METABOLIC-MODEL): purine ribonucleosides degradation
Organism: Roseitalea porphyridii
16 reactions and 3 genes.

1. Adenosine aminohydrolase, EC 3.5.4.4
   H2O + H+ + Adenosine -> NH3 + Inosine  (cytosol)
   KEGG R01560; MetaNetX MNXR95432

2. inosine:phosphate alpha-D-ribosyltransferase, EC 2.4.2.1
   Phosphate + Inosine <-> Ribose 1-phosphate + HYXN  (cytosol)
   Genes: NZ_CP036532_1_2338307_2337651
   KEGG R01863; MetaNetX MNXR103347

3. Deoxyinosine:orthophosphate ribosyltransferase, EC 2.4.2.2, 2.4.2.4
   Phosphate + Deoxyinosine <-> HYXN + deoxyribose-1-phosphate  (cytosol)
   Genes: NZ_CP036532_1_2338307_2337651 or NZ_CP036532_1_340185_338920
   KEGG R02748; MetaNetX MNXR103348

4. Deoxyguanosine:orthophosphate ribosyltransferase, EC 2.4.2.2, 2.4.2.4
   Phosphate + Deoxyguanosine <-> Guanine + deoxyribose-1-phosphate  (cytosol)
   Genes: NZ_CP036532_1_2338307_2337651 or NZ_CP036532_1_340185_338920
   KEGG R01969; MetaNetX MNXR103346

5. guanosine:phosphate alpha-D-ribosyltransferase, EC 2.4.2.1
   Phosphate + Guanosine <-> Ribose 1-phosphate + Guanine  (cytosol)
   Genes: NZ_CP036532_1_2338307_2337651
   KEGG R02147; MetaNetX MNXR103345

6. D-Ribose 1,5-phosphomutase, EC 5.4.2.7, 2.7.5.6
   Ribose 1-phosphate <-> ribose-5-phosphate  (cytosol)
   Genes: NZ_CP036532_1_697046_695862
   MetaNetX MNXR106810

7. Adenosine:phosphate alpha-D-ribosyltransferase, EC 2.4.2.1
   Phosphate + Adenosine <-> Adenine + Ribose 1-phosphate  (cytosol)
   Genes: NZ_CP036532_1_2338307_2337651
   KEGG R01561; MetaNetX MNXR103343

8. Deoxyadenosine:orthophosphate ribosyltransferase, EC 2.4.2.1
   Phosphate + Deoxyadenosine <-> Adenine + deoxyribose-1-phosphate  (cytosol)
   Genes: NZ_CP036532_1_2338307_2337651
   KEGG R02557; MetaNetX MNXR103344

9. deoxyuridine:orthophosphate 2-deoxy-D-ribosyltransferase, EC 2.4.2.2, 2.4.2.4
   Phosphate + Deoxyuridine <-> Uracil + deoxyribose-1-phosphate  (cytosol)
   Genes: NZ_CP036532_1_2338307_2337651 or NZ_CP036532_1_340185_338920
   KEGG R02484; MetaNetX MNXR97818

10. 2-Deoxy-D-ribose 1-phosphate 1,5-phosphomutase, EC 5.4.2.7, 2.7.5.6
   deoxyribose-1-phosphate <-> deoxyribose-5-phosphate  (cytosol)
   Genes: NZ_CP036532_1_697046_695862
   KEGG R02749; MetaNetX MNXR103116

11. purine-nucleoside:phosphate ribosyltransferase, EC 2.4.2.1
   Phosphate + Nebularine <-> Ribose 1-phosphate + Purine  (cytosol)
   Genes: NZ_CP036532_1_2338307_2337651
   KEGG R08368; MetaNetX MNXR103350

12. D-Ribose 1,5-phosphomutase, EC 5.4.2.7, 2.7.5.6
   Ribose 1-phosphate <-> alpha-D-Ribose 5-phosphate  (cytosol)
   Genes: NZ_CP036532_1_697046_695862

13. N-Ribosylnicotinamide:orthophosphate ribosyltransferase, EC 2.4.2.1
   Phosphate + N-Ribosylnicotinamide -> H+ + Ribose 1-phosphate + Nicotinamide  (cytosol)
   Genes: NZ_CP036532_1_2338307_2337651
   KEGG R02294; MetaNetX MNXR103048

14. Nicotinate D-ribonucleoside:orthophosphate ribosyltransferase, EC 2.4.2.1
   Phosphate + Nicotinate D-ribonucleoside -> H+ + Ribose 1-phosphate + Niacin  (cytosol)
   Genes: NZ_CP036532_1_2338307_2337651
   KEGG R02295; MetaNetX MNXR102011

15. Xanthosine:orthophosphate ribosyltransferase, EC 2.4.2.1
   Phosphate + Xanthosine -> Ribose 1-phosphate + XAN  (cytosol)
   Genes: NZ_CP036532_1_2338307_2337651
   KEGG R02297; MetaNetX MNXR103349

16. Deoxyadenosine aminohydrolase, EC 3.5.4.4
   H2O + H+ + Deoxyadenosine -> NH3 + Deoxyinosine  (cytosol)
   KEGG R02556; MetaNetX MNXR97076